MapMan bin: RNA biosynthesis > organelle machinery > RNA polymerase activities > plastid-encoded RNA polymerase (PEP) complex > essential co-factor components > component PAP7/TAC14
Species: Brachypodium distachyon
Database: MapMan bin assignment (PLAZA 5.0)
Identifier: 15.6.1.2.2.7
Parent bin: RNA biosynthesis > organelle machinery > RNA polymerase activities > plastid-encoded RNA polymerase (PEP) complex > essential co-factor components

Genes assigned to this bin (1):
- LOC100845588 (protein PLASTID TRANSCRIPTIONALLY ACTIVE 14)
